Photosynthesis > CAM/C4 photosynthesis
Pisum sativum, MapMan bin assignment (PLAZA 5.0)

Identifier: 1.4
Parent bin: Photosynthesis
Child terms with annotated genes: Photosynthesis > CAM/C4 photosynthesis > phosphoenolpyruvate (PEP) carboxylase activity (8); Photosynthesis > CAM/C4 photosynthesis > NAD-dependent malate dehydrogenase (3)

Photosynthesis > CAM/C4 photosynthesis > phosphoenolpyruvate (PEP) carboxylase activity (8):
Psat7g165320, Psat2g088840, Psat6g187920, Psat6g143360, Psat0s1185g0040, Psat4g136600, Psat5g275840, Psat5g238360

Photosynthesis > CAM/C4 photosynthesis > NAD-dependent malate dehydrogenase (3):
Psat6g116160, Psat4g208760, Psat6g104960
